tRNA modification in Athalassotoga saccharophila NAS-01

Genome GCF_009936215.1 (Thermotogota); 32 of 67 orthologous groups present.

- DusA, tRNA-dihydrouridine synthase (COG0042; EC 1.3.1.91): ATHSA_RS01665 (WP_161847457.1, 318 aa)
  (1) 5,6-dihydrouridine(20) in tRNA + NADP(+) = uridine(20) in tRNA + NADPH + H(+). (2) 5,6-dihydrouridine(20) in tRNA + NAD(+) = uridine(20) in tRNA + NADH + H(+)
- MiaA, tRNA A37 N6-isopentenylltransferase MiaA (COG0324; EC 2.5.1.75): ATHSA_RS03975 (WP_197739227.1, 297 aa)
  adenosine(37) in tRNA + dimethylallyl diphosphate = N(6)-dimethylallyladenosine(37) in tRNA + diphosphate
- MiaB, tRNA A37 methylthiotransferase MiaB (COG0621; EC 2.8.4.3): ATHSA_RS01885 (WP_161847498.1, 427 aa), ATHSA_RS02380 (WP_161847589.1, 407 aa), ATHSA_RS09045 (WP_161848769.1, 426 aa)
  N(6)-dimethylallyladenosine(37) in tRNA + (sulfur carrier)-SH + AH2 + 2 S-adenosyl-L-methionine = 2-methylsulfanyl-N(6)-dimethylallyladenosine(37) in tRNA + (sulfur carrier)-H + 5'-deoxyadenosine + L-methionine + A + S-adenosyl-L-homocysteine + 2 H(+)
- TsaB, tRNA A37 threonylcarbamoyladenosine modification protein TsaB (COG1214): ATHSA_RS03325 (WP_161847740.1, 202 aa)
- TsaC, tRNA A37 threonylcarbamoyladenosine synthetase subunit TsaC/SUA5/YrdC (COG0009; EC 2.7.7.87): ATHSA_RS05815 (WP_161848191.1, 209 aa)
  L-threonine + hydrogencarbonate + ATP = L-threonylcarbamoyladenylate + diphosphate + H2O
- TsaD, tRNA A37 threonylcarbamoyltransferase TsaD (COG0533; EC 2.3.1.234): ATHSA_RS02520 (WP_161847614.1, 328 aa)
  L-threonylcarbamoyladenylate + adenosine(37) in tRNA = N(6)-L-threonylcarbamoyladenosine(37) in tRNA + AMP + H(+)
- TsaE, tRNA A37 threonylcarbamoyladenosine biosynthesis protein TsaE (COG0802): ATHSA_RS00565 (WP_161847254.1, 142 aa)
- Trm11, tRNA G10 N-methylase Trm11 (COG1041; EC 2.1.1.214): ATHSA_RS01510 (WP_161847427.1, 413 aa)
  guanosine(10) in tRNA + S-adenosyl-L-methionine = N(2)-methylguanosine(10) in tRNA + S-adenosyl-L-homocysteine + H(+)
- TrmB, tRNA G46 N7-methylase TrmB (COG0220; EC 2.1.1.33): ATHSA_RS00015 (WP_232060090.1, 312 aa)
  guanosine(46) in tRNA + S-adenosyl-L-methionine = N(7)-methylguanosine(46) in tRNA + S-adenosyl-L-homocysteine
- TrmD, tRNA G37 N-methylase TrmD (COG0336; EC 2.1.1.228): ATHSA_RS03835 (WP_161847836.1, 244 aa)
  guanosine(37) in tRNA + S-adenosyl-L-methionine = N(1)-methylguanosine(37) in tRNA + S-adenosyl-L-homocysteine + H(+)
- MnmA, tRNA U34 2-thiouridine synthase MnmA/TrmU, contains the PP-loop ATPase domain (COG0482; EC 2.8.1.13): ATHSA_RS03655 (WP_161847803.1, 344 aa)
  S-sulfanyl-L-cysteinyl-[protein] + uridine(34) in tRNA + AH2 + ATP = 2-thiouridine(34) in tRNA + L-cysteinyl-[protein] + A + AMP + diphosphate + H(+)
- MnmE, tRNA U34 5-carboxymethylaminomethyl modifying GTPase MnmE/TrmE (COG0486): ATHSA_RS09220 (WP_161848797.1, 433 aa)
- MnmG, tRNA U34 5-carboxymethylaminomethyl modifying enzyme MnmG/GidA (COG0445): ATHSA_RS04000 (WP_161847865.1, 610 aa)
- PcnB, tRNA nucleotidyltransferase/poly(A) polymerase (COG0617; EC 2.7.7.72): ATHSA_RS05720 (WP_161848174.1, 331 aa), ATHSA_RS08955 (WP_161848753.1, 660 aa)
  a tRNA precursor + 2 CTP + ATP = a tRNA with a 3' CCA end + 3 diphosphate
- QueA, S-adenosylmethionine:tRNA-ribosyltransferase-isomerase (queuine synthetase) (COG0809; EC 2.4.99.17): ATHSA_RS09155 (WP_161848786.1, 328 aa)
  7-aminomethyl-7-carbaguanosine(34) in tRNA + S-adenosyl-L-methionine = epoxyqueuosine(34) in tRNA + adenine + L-methionine + 2 H(+)
- QueD, 6-pyruvoyl-tetrahydropterin synthase (COG0720; EC 4.1.2.50): ATHSA_RS02325 (WP_197739198.1, 119 aa)
  7,8-dihydroneopterin 3'-triphosphate + H2O = 6-carboxy-5,6,7,8-tetrahydropterin + triphosphate + acetaldehyde + 2 H(+)
- QueFC, NADPH-dependent 7-cyano-7-deazaguanine reductase QueF, C-terminal domain (COG0780; EC 1.7.1.13): ATHSA_RS02320 (WP_161847578.1, 130 aa)
  7-aminomethyl-7-carbaguanine + 2 NADP(+) = 7-cyano-7-carbaguanine + 2 NADPH + 3 H(+)
- Gcd14, tRNA A58 N-methylase Trm61 (COG2519; EC 2.1.1.220): ATHSA_RS09205 (WP_161848795.1, 180 aa)
  adenosine(58) in tRNA + S-adenosyl-L-methionine = N(1)-methyladenosine(58) in tRNA + S-adenosyl-L-homocysteine + H(+)
- SpoU, tRNA G18 (ribose-2'-O)-methylase SpoU (COG0566; EC 2.1.1.34): ATHSA_RS03115 (WP_161847702.1, 242 aa)
  guanosine(18) in tRNA + S-adenosyl-L-methionine = 2'-O-methylguanosine(18) in tRNA + S-adenosyl-L-homocysteine + H(+)
- RluF, tRNA(Tyr)-35 pseudouridylate synthase RluF (COG1187): ATHSA_RS00920 (WP_161847320.1, 235 aa)
- Tgt, Queuine/archaeosine tRNA-ribosyltransferase (COG0343; EC 2.4.2.29): ATHSA_RS06890 (WP_161848381.1, 371 aa)
  7-aminomethyl-7-carbaguanine + guanosine(34) in tRNA = 7-aminomethyl-7-carbaguanosine(34) in tRNA + guanine
- TilS, tRNA(Ile)-lysidine synthase TilS/MesJ or tRNA-C32 2-thiocytidine synthase TtcA (COG0037; EC 6.3.4.19;EC 2.8.1.-): ATHSA_RS02770 (WP_232060114.1, 459 aa)
  cytidine(34) in tRNA(Ile2) + L-lysine + ATP = lysidine(34) in tRNA(Ile2) + AMP + diphosphate + H(+)
- TmcAL, tRNA(Met) C34-N4-acetylcytidine synthase TmcAL (COG1323; EC 6.3.4.-): ATHSA_RS02055 (WP_161847527.1, 405 aa)
- Trm4, tRNA-C34 or C48 C5-methylase Trm4/Trm9 (COG0144; EC:2.1.1.229;EC 2.1.1.-): ATHSA_RS08740 (WP_161848712.1, 410 aa)
  5-(carboxymethyl)uridine(34) in tRNA + S-adenosyl-L-methionine = 5-(2-methoxy-2-oxoethyl)uridine(34) in tRNA + S-adenosyl-L-homocysteine
- TrmA, tRNA/tmRNA/rRNA uracil-C5-methylase, TrmA/RlmC/RlmD family (COG2265; EC 2.1.1.35;EC 2.1.1.189;EC 2.1.1.190): ATHSA_RS06855 (WP_161848376.1, 398 aa)
  uridine(54) in tRNA + S-adenosyl-L-methionine = 5-methyluridine(54) in tRNA + S-adenosyl-L-homocysteine + H(+); uridine(747) in 23S rRNA + S-adenosyl-L-methionine = 5-methyluridine(747) in 23S rRNA + S-adenosyl-L-homocysteine + H(+); uridine(1939) in 23S rRNA + S-adenosyl-L-methionine = 5-methyluridine(1939) in 23S rRNA + S-adenosyl-L-homocysteine + H(+)
- TrmFO, Folate-dependent tRNA-U54 methylase TrmFO/GidA (COG1206; EC 2.1.1.74): ATHSA_RS04510 (WP_161847952.1, 393 aa)
  (1) uridine(54) in tRNA + (6R)-5,10-methylene-5,6,7,8-tetrahydrofolate + NADH + H(+) = 5-methyluridine(54) in tRNA + (6S)-5,6,7,8-tetrahydrofolate + NAD(+). (2) uridine(54) in tRNA + (6R)-5,10-methylene-5,6,7,8-tetrahydrofolate + NADPH + H(+) = 5-methyluridine(54) in tRNA + (6S)-5,6,7,8-tetrahydrofolate + NADP(+)
- TapT, tRNA-U47 aminocarboxypropyltransferase TapT (COG1187; EC:2.5.1.25): ATHSA_RS00920 (WP_161847320.1, 235 aa)
  a uridine in tRNA + S-adenosyl-L-methionine = a 3-[(3S)-3-amino-3-carboxypropyl]uridine in tRNA + S-methyl-5'-thioadenosine + H(+)
- TrmN6, tRNA1(Val) A37 N6-methylase TrmN6 (COG4123; EC 2.1.1.223): ATHSA_RS01930 (WP_161847503.1, 214 aa)
  adenosine(37) in tRNA1(Val) + S-adenosyl-L-methionine = N(6)-methyladenosine(37) in tRNA1(Val) + S-adenosyl-L-homocysteine + H(+)
- Trm14, tRNA-G6 N2-methylase Trm14 (COG0116; EC 2.1.1.256): ATHSA_RS02475 (WP_232060110.1, 370 aa)
  guanosine(6) in tRNA + S-adenosyl-L-methionine = N(2)-methylguanosine(6) in tRNA + S-adenosyl-L-homocysteine + H(+)
- TruA, tRNA-U38,U39,U40 pseudouridine synthase TruA (COG0101; EC 5.4.99.12): ATHSA_RS02240 (WP_232060140.1, 256 aa)
  uridine(38/39/40) in tRNA = pseudouridine(38/39/40) in tRNA
- TruB, tRNA-U55 pseudouridine synthase TruB (COG0130; EC 5.4.99.25): ATHSA_RS07165 (WP_161848425.1, 305 aa)
  uridine(55) in tRNA = pseudouridine(55) in tRNA
- Tyw1, Wyosine [tRNA(Phe)-imidazoG37] synthetase (COG0731; EC 4.1.3.44): ATHSA_RS09360 (WP_161848823.1, 310 aa)
  N(1)-methylguanosine(37) in tRNA(Phe) + pyruvate + S-adenosyl-L-methionine = 4-demethylwyosine(37) in tRNA(Phe) + 5'-deoxyadenosine + L-methionine + CO2 + H2O
Not found in this genome: MiaE (COG4445), TcdA (COG1179), Bud32 (COG3642), Pcc1 (COG2892), MnmC (COG4121), QueC (COG0603), QueE (COG0602), QueG (COG1600), CCA1 (COG1746), Cgi121 (COG1617), Pus10 (COG1258), SEN2 (COG1676), SelU (COG2603), TadA (COG0590), Tan1 (COG1818), Thg1 (COG4021), TiaS (COG1571), TmcA (COG1444), Trl1 (COG5324), Trm5 (COG2520), Trm7 (COG0293), TrmJ (COG0565), Dcm (COG0270), CmoB (COG0500), CmoM (COG2227), TrmK (COG2384), TrmL (COG0219), TrmO (COG1720), TrmR (COG4122), TrmY (COG1901), Trm1 (COG1867), Trm10 (COG2419), TruD (COG0585), Tyw3 (COG1590),  (COG2117)
